Organism: Digitaria exilis
Source: MapMan bin assignment (PLAZA 5.0)

Abscisic acid (68):
Dexi1A01G0009850, Dexi1A01G0011160, Dexi1A01G0024430, Dexi1B01G0009360, Dexi1B01G0010550, Dexi2A01G0000530, Dexi2A01G0000860, Dexi2A01G0003250, Dexi2A01G0009770, Dexi2A01G0018350, Dexi2A01G0019580, Dexi2B01G0000550, Dexi2B01G0000810, Dexi2B01G0003070, Dexi2B01G0009090, Dexi2B01G0017270, Dexi2B01G0018340, Dexi3A01G0007460, Dexi3A01G0014680, Dexi3A01G0017820, Dexi3A01G0025070, Dexi3B01G0007400, Dexi3B01G0014880, Dexi3B01G0018230, Dexi3B01G0025690,
Dexi4A01G0008720, Dexi4A01G0015440, Dexi4A01G0016050, Dexi4A01G0020440, Dexi4B01G0015860, Dexi4B01G0019860, Dexi5A01G0008150, Dexi5A01G0018190, Dexi5A01G0025030, Dexi5B01G0008660, Dexi5B01G0018520, Dexi5B01G0025260, Dexi6A01G0016540, Dexi6B01G0014590, Dexi7A01G0000220, Dexi7A01G0008010, Dexi7A01G0009820, Dexi7A01G0017810, Dexi7B01G0000940, Dexi7B01G0008890, Dexi7B01G0010680, Dexi7B01G0018460, Dexi9A01G0004030, Dexi9A01G0004040, Dexi9A01G0005790,
Dexi9A01G0005800, Dexi9A01G0005830, Dexi9A01G0005840, Dexi9A01G0005860, Dexi9A01G0005880, Dexi9A01G0015270, Dexi9A01G0019250, Dexi9A01G0039980, Dexi9B01G0003720, Dexi9B01G0003730, Dexi9B01G0005520, Dexi9B01G0005530, Dexi9B01G0005570, Dexi9B01G0005600, Dexi9B01G0013240, Dexi9B01G0018770, Dexi9B01G0039060, DexiUA01G0018930

Signalling peptides (180):
Dexi1A01G0004100, Dexi1A01G0007110, Dexi1A01G0007270, Dexi1A01G0010090, Dexi1A01G0019370, Dexi1A01G0021680, Dexi1A01G0028660, Dexi1B01G0004210, Dexi1B01G0006830, Dexi1B01G0007070, Dexi1B01G0009560, Dexi1B01G0018030, Dexi1B01G0020290, Dexi1B01G0021280, Dexi1B01G0026800, Dexi1B01G0030020, Dexi2A01G0000480, Dexi2A01G0002110, Dexi2A01G0002380, Dexi2A01G0008130, Dexi2A01G0015200, Dexi2A01G0020370, Dexi2A01G0020860, Dexi2A01G0021000, Dexi2A01G0027240,
Dexi2A01G0031960, Dexi2B01G0000490, Dexi2B01G0002080, Dexi2B01G0002260, Dexi2B01G0002710, Dexi2B01G0007410, Dexi2B01G0014210, Dexi2B01G0019210, Dexi2B01G0019560, Dexi2B01G0019690, Dexi2B01G0025880, Dexi2B01G0030780, Dexi3A01G0001420, Dexi3A01G0002850, Dexi3A01G0002860, Dexi3A01G0004000, Dexi3A01G0008440, Dexi3A01G0009310, Dexi3A01G0009750, Dexi3A01G0012490, Dexi3A01G0012860, Dexi3A01G0012900, Dexi3A01G0012910, Dexi3A01G0013190, Dexi3A01G0022940,
Dexi3A01G0027900, Dexi3A01G0027910, Dexi3A01G0027920, Dexi3A01G0031850, Dexi3A01G0033360, Dexi3A01G0036410, Dexi3A01G0036430, Dexi3A01G0036470, Dexi3B01G0001540, Dexi3B01G0002910, Dexi3B01G0002920, Dexi3B01G0004010, Dexi3B01G0008590, Dexi3B01G0009870, Dexi3B01G0012660, Dexi3B01G0013140, Dexi3B01G0013180, Dexi3B01G0013190, Dexi3B01G0013460, Dexi3B01G0021600, Dexi3B01G0023640, Dexi3B01G0028870, Dexi3B01G0028880, Dexi3B01G0028890, Dexi3B01G0034780,
Dexi3B01G0034790, Dexi3B01G0038340, Dexi3B01G0038360, Dexi3B01G0038400, Dexi4A01G0001450, Dexi4A01G0001830, Dexi4A01G0003980, Dexi4A01G0010930, Dexi4A01G0016170, Dexi4A01G0018200, Dexi4A01G0021810, Dexi4A01G0021820, Dexi4A01G0022320, Dexi4A01G0024530, Dexi4B01G0001600, Dexi4B01G0004080, Dexi4B01G0011190, Dexi4B01G0015950, Dexi4B01G0021050, Dexi4B01G0021060, Dexi4B01G0021530, Dexi4B01G0023840, Dexi5A01G0000030, Dexi5A01G0000290, Dexi5A01G0002760,
Dexi5A01G0004890, Dexi5A01G0008090, Dexi5A01G0011090, Dexi5A01G0011490, Dexi5A01G0011660, Dexi5A01G0030970, Dexi5A01G0036490, Dexi5B01G0000030, Dexi5B01G0000280, Dexi5B01G0002810, Dexi5B01G0004520, Dexi5B01G0005230, Dexi5B01G0005320, Dexi5B01G0005950, Dexi5B01G0008590, Dexi5B01G0011370, Dexi5B01G0011790, Dexi5B01G0012000, Dexi5B01G0031240, Dexi5B01G0033330, Dexi5B01G0036420, Dexi6A01G0015890, Dexi6A01G0017050, Dexi6B01G0010350, Dexi6B01G0015310,
Dexi7A01G0008640, Dexi7A01G0009140, Dexi7A01G0009700, Dexi7A01G0011540, Dexi7A01G0020280, Dexi7A01G0020740, Dexi7A01G0022820, Dexi7B01G0001420, Dexi7B01G0007100, Dexi7B01G0009490, Dexi7B01G0010040, Dexi7B01G0010560, Dexi7B01G0021010, Dexi7B01G0021450, Dexi7B01G0023530, Dexi8A01G0001430, Dexi8A01G0002910, Dexi8A01G0008060, Dexi8A01G0014050, Dexi8B01G0001310, Dexi8B01G0002590, Dexi8B01G0006960, Dexi9A01G0004710, Dexi9A01G0007810, Dexi9A01G0007980,
Dexi9A01G0010480, Dexi9A01G0012760, Dexi9A01G0013690, Dexi9A01G0016480, Dexi9A01G0017830, Dexi9A01G0026870, Dexi9A01G0028770, Dexi9A01G0036300, Dexi9A01G0036740, Dexi9A01G0042280, Dexi9B01G0004470, Dexi9B01G0007460, Dexi9B01G0007550, Dexi9B01G0010020, Dexi9B01G0011840, Dexi9B01G0014940, Dexi9B01G0017500, Dexi9B01G0027650, Dexi9B01G0032230, Dexi9B01G0035400, Dexi9B01G0039020, Dexi9B01G0041430, DexiUA01G0003010, DexiUA01G0004760, DexiUA01G0011400,
DexiUA01G0020740, DexiUA01G0021770, DexiUA01G0023380, DexiUA01G0026800, DexiUA01G0026970

Auxin (181):
Dexi8B01G0000950 Dexi9A01G0048260 DexiUA01G0017390 Dexi4B01G0013890 Dexi6A01G0019200 Dexi1A01G0029470 Dexi9B01G0013080 Dexi5A01G0021680 Dexi3A01G0034590 Dexi9B01G0045720 Dexi7B01G0010640 Dexi3B01G0036350 Dexi7A01G0008750 Dexi9B01G0008870 Dexi4A01G0006050 Dexi4A01G0009350 Dexi5B01G0003540 Dexi2B01G0030810 Dexi9A01G0015870 Dexi6B01G0018110 Dexi3B01G0011600 Dexi5A01G0011230 Dexi9A01G0009240 Dexi5B01G0005370 Dexi1A01G0030610
Dexi5A01G0029890 Dexi7B01G0022870 Dexi5B01G0025410 Dexi8B01G0007830 Dexi4A01G0013850 Dexi6A01G0000960 Dexi3B01G0032420 Dexi2A01G0022480 Dexi2B01G0020200 Dexi7A01G0009780 Dexi6B01G0018220 Dexi2A01G0022560 Dexi2A01G0032000 Dexi3A01G0013160 Dexi5A01G0003490 Dexi5A01G0036890 Dexi5B01G0011030 Dexi3B01G0037300 Dexi3B01G0013430 Dexi4A01G0019690 Dexi6A01G0005010 Dexi4B01G0009720 Dexi5B01G0021730 Dexi3B01G0013120 Dexi8B01G0001920
Dexi9A01G0015420 Dexi3A01G0030960 Dexi4A01G0022690 Dexi3A01G0012830 Dexi8B01G0007360 DexiUA01G0001520 Dexi2A01G0011020 Dexi9A01G0046340 DexiUA01G0020700 Dexi1B01G0026010 Dexi3A01G0000030 Dexi2A01G0021630 Dexi3A01G0005080 Dexi5A01G0027970 Dexi5B01G0026710 Dexi3B01G0020270 Dexi3A01G0018500 Dexi3A01G0013600 Dexi7A01G0022130 Dexi7A01G0020590 Dexi8A01G0008530 Dexi2B01G0010350 Dexi1B01G0009470 Dexi1B01G0029490 Dexi5A01G0026000
Dexi3A01G0030080 Dexi3A01G0019700 Dexi3B01G0013850 Dexi3B01G0002050 Dexi4B01G0022160 Dexi7A01G0004970 Dexi2A01G0022490 DexiUA01G0027380 Dexi8A01G0016280 Dexi2B01G0022670 Dexi2B01G0024150 Dexi5B01G0029490 Dexi9B01G0029080 Dexi5B01G0013770 DexiUA01G0001320 Dexi5B01G0030210 Dexi5A01G0004460 Dexi2B01G0020190 Dexi5B01G0001230 Dexi4B01G0004800 Dexi5B01G0004550 Dexi8B01G0014470 Dexi7B01G0001270 Dexi2B01G0009180 Dexi7B01G0010650
Dexi3B01G0013110 Dexi4B01G0019210 Dexi5B01G0030230 Dexi1A01G0031490 Dexi3A01G0012840 Dexi7A01G0022120 Dexi5B01G0023390 Dexi9B01G0040180 Dexi2A01G0005120 Dexi8A01G0016080 Dexi5B01G0028180 Dexi7B01G0022050 Dexi3B01G0016980 Dexi7A01G0009790 Dexi4B01G0004810 Dexi1A01G0020060 Dexi8A01G0001010 Dexi9B01G0004900 Dexi5A01G0029310 Dexi2A01G0009880 Dexi1A01G0028500 Dexi5A01G0013650 Dexi4A01G0016490 Dexi3A01G0002040 Dexi5A01G0026470
Dexi7B01G0021280 Dexi7B01G0022880 Dexi5A01G0012630 Dexi2B01G0021010 Dexi7A01G0022140 Dexi5B01G0036770 Dexi8A01G0002100 Dexi1B01G0026940 Dexi6B01G0018060 Dexi5A01G0001220 Dexi7A01G0020490 Dexi9B01G0044150 Dexi5A01G0025170 Dexi9A01G0041070 Dexi2A01G0024020 Dexi2B01G0009190 Dexi9A01G0005160 Dexi4B01G0005940 Dexi9B01G0047660 Dexi5A01G0001210 Dexi5B01G0012950 Dexi5B01G0030950 Dexi2A01G0025530 Dexi4A01G0004970 Dexi9A01G0031910
Dexi9B01G0012530 Dexi2B01G0021080 Dexi9A01G0015880 Dexi7A01G0021370 Dexi5B01G0011520 Dexi8A01G0008540 Dexi3A01G0000970 Dexi9B01G0030650 Dexi8B01G0014520 Dexi2B01G0021000 Dexi8A01G0008960 Dexi3A01G0034600 DexiUA01G0015220 Dexi5A01G0029880 Dexi4B01G0016270 Dexi2A01G0021620 Dexi5B01G0021630 Dexi3A01G0007100 Dexi7B01G0005830 Dexi5A01G0021570 Dexi5A01G0030630 DexiUA01G0020180 Dexi1B01G0030450 Dexi4A01G0011500 Dexi3B01G0007070
Dexi5A01G0029870 Dexi9B01G0012540 Dexi3A01G0035400 Dexi3B01G0001110 Dexi5B01G0026290 Dexi9A01G0044810

Brassinosteroid (52):
Dexi4B01G0016350, Dexi5A01G0004710, Dexi1A01G0010250, Dexi5A01G0001790, Dexi9A01G0042100, Dexi9B01G0002550, Dexi5B01G0001830, Dexi9B01G0011570, Dexi1A01G0008570, Dexi3A01G0011080, Dexi9B01G0013280, Dexi5A01G0004590, Dexi9B01G0027230, Dexi9A01G0030050, Dexi8A01G0002560, Dexi8B01G0002360, Dexi3B01G0011210, DexiUA01G0002860, Dexi3B01G0015270, Dexi5A01G0002680, Dexi7B01G0009500, Dexi5B01G0003120, Dexi4B01G0015120, Dexi5B01G0004920, Dexi5B01G0002560,
Dexi3B01G0037540, Dexi9B01G0041240, Dexi4A01G0015060, Dexi2B01G0030160, Dexi5A01G0003100, Dexi9A01G0015230, Dexi3B01G0014230, Dexi3A01G0013990, Dexi3A01G0002450, Dexi2B01G0034000, Dexi4A01G0016580, Dexi5B01G0020420, Dexi3A01G0035670, Dexi3A01G0015050, Dexi2A01G0031260, Dexi9A01G0016670, Dexi5B01G0002730, DexiUA01G0019670, Dexi9A01G0002830, Dexi5A01G0020300, Dexi5B01G0004760, Dexi5A01G0002500, Dexi9B01G0028950, Dexi6B01G0014630, Dexi1B01G0008200,
Dexi7A01G0008650, DexiUA01G0005640

Cytokinin (105):
Dexi9B01G0019800, Dexi2B01G0013480, Dexi9A01G0004080, Dexi6B01G0010470, Dexi9A01G0020270, Dexi1A01G0017150, Dexi6B01G0013900, Dexi9A01G0012390, Dexi9A01G0032150, Dexi9B01G0030870, Dexi5B01G0003020, Dexi9B01G0021180, Dexi3A01G0018620, Dexi5B01G0023110, Dexi5B01G0018330, Dexi9B01G0034640, Dexi3B01G0013810, Dexi5A01G0017950, Dexi9B01G0000350, Dexi4A01G0006110, Dexi7B01G0015890, Dexi5A01G0001070, Dexi7A01G0015120, Dexi6A01G0014690, Dexi5A01G0024790,
Dexi6B01G0020170, Dexi3A01G0017680, Dexi7B01G0015850, Dexi9A01G0000330, Dexi7A01G0010090, Dexi4B01G0004730, Dexi1B01G0009090, Dexi5A01G0002980, Dexi5B01G0037130, Dexi2B01G0006760, Dexi5A01G0037190, Dexi9A01G0011090, Dexi5A01G0018640, Dexi1A01G0006650, Dexi5B01G0001400, Dexi2B01G0011450, Dexi1A01G0021110, Dexi7B01G0010940, Dexi1A01G0009430, Dexi5A01G0035900, Dexi3B01G0026430, Dexi3A01G0013580, Dexi6A01G0021200, Dexi3A01G0025800, Dexi5B01G0015070,
Dexi9A01G0035980, Dexi5A01G0003580, Dexi4A01G0006120, Dexi9B01G0003770, DexiUA01G0007820, Dexi1A01G0009470, Dexi5B01G0025010, Dexi5A01G0026630, Dexi3B01G0019060, Dexi1B01G0015990, Dexi2A01G0012210, Dexi7B01G0015860, Dexi8A01G0002580, Dexi4A01G0015860, Dexi5A01G0038340, Dexi6B01G0004850, Dexi1B01G0031360, Dexi7B01G0015880, Dexi2A01G0014480, Dexi5A01G0022870, Dexi9B01G0010630, Dexi7A01G0015100, Dexi3B01G0014980, Dexi7A01G0015150, Dexi4A01G0017600,
Dexi3B01G0018090, Dexi7B01G0013810, DexiUA01G0009030, Dexi5B01G0026860, Dexi1B01G0025680, Dexi9A01G0021740, Dexi7A01G0012830, Dexi1A01G0026830, Dexi6B01G0012980, Dexi9B01G0015930, Dexi5A01G0028710, Dexi1A01G0020970, Dexi6A01G0012240, Dexi9A01G0020440, Dexi2A01G0007300, Dexi7A01G0013010, Dexi9B01G0019980, Dexi5B01G0018950, Dexi5B01G0028960, Dexi7B01G0013610, Dexi5B01G0035870, Dexi5B01G0003610, Dexi1B01G0019570, Dexi1B01G0006290, Dexi9A01G0042520,
Dexi4B01G0017250, Dexi7A01G0015090, Dexi6A01G0017030, Dexi5B01G0038230, Dexi1B01G0009060

Ethylene (64):
Dexi1A01G0008280, Dexi1A01G0009150, Dexi1A01G0027970, Dexi1A01G0031770, Dexi1B01G0007940, Dexi1B01G0008850, Dexi1B01G0016930, Dexi1B01G0030750, Dexi2A01G0003320, Dexi2A01G0004700, Dexi2A01G0019250, Dexi2A01G0019260, Dexi2A01G0028970, Dexi2B01G0003140, Dexi2B01G0004220, Dexi2B01G0018030, Dexi2B01G0018040, Dexi2B01G0027840, Dexi3A01G0005730, Dexi3A01G0011360, Dexi3A01G0011370, Dexi3A01G0012000, Dexi3A01G0013830, Dexi3A01G0017770, Dexi3A01G0028310,
Dexi3B01G0005760, Dexi3B01G0011510, Dexi3B01G0011520, Dexi3B01G0012150, Dexi3B01G0014080, Dexi3B01G0018180, Dexi3B01G0029200, Dexi4A01G0001020, Dexi4A01G0015910, Dexi4A01G0016880, Dexi4B01G0001140, Dexi4B01G0015720, Dexi4B01G0016680, Dexi5A01G0003350, Dexi5A01G0018060, Dexi5B01G0003390, Dexi5B01G0018470, Dexi7A01G0000870, Dexi7B01G0009440, Dexi7B01G0017010, Dexi8A01G0005830, Dexi8A01G0007260, Dexi8A01G0013570, Dexi8B01G0005000, Dexi8B01G0012250,
Dexi9A01G0005020, Dexi9A01G0010410, Dexi9A01G0012110, Dexi9A01G0012120, Dexi9A01G0038540, Dexi9B01G0004770, Dexi9B01G0009960, Dexi9B01G0016260, Dexi9B01G0019300, Dexi9B01G0037490, DexiUA01G0001340, DexiUA01G0002450, DexiUA01G0011820, DexiUA01G0014080

Gibberellin (52):
Dexi1A01G0018390, Dexi1B01G0017220, Dexi2A01G0004000, Dexi2A01G0012530, Dexi2A01G0037020, Dexi2B01G0003800, Dexi3A01G0001070, Dexi3A01G0001080, Dexi3A01G0007650, Dexi3A01G0013140, Dexi3A01G0016550, Dexi3A01G0019040, Dexi3A01G0020720, Dexi3A01G0023530, Dexi3B01G0001190, Dexi3B01G0007590, Dexi3B01G0013410, Dexi3B01G0016870, Dexi3B01G0019480, Dexi3B01G0021250, Dexi3B01G0024250, Dexi4A01G0015790, Dexi4B01G0011080, Dexi5A01G0002270, Dexi5A01G0004540,
Dexi5A01G0018150, Dexi5A01G0021720, Dexi5A01G0027410, Dexi5A01G0027420, Dexi5A01G0034530, Dexi5B01G0002350, Dexi5B01G0027600, Dexi5B01G0027610, Dexi5B01G0034620, Dexi6A01G0001430, Dexi6A01G0021400, Dexi6B01G0001240, Dexi6B01G0020400, Dexi7A01G0022130, Dexi7B01G0007970, Dexi7B01G0019190, Dexi7B01G0022870, Dexi8A01G0008450, Dexi9A01G0000420, Dexi9A01G0011770, Dexi9A01G0040040, Dexi9A01G0044310, Dexi9B01G0000410, Dexi9B01G0016520, Dexi9B01G0039150,
DexiUA01G0007890, DexiUA01G0007900

Jasmonic acid (35):
Dexi6A01G0017900, Dexi2B01G0031970, Dexi5B01G0001560, Dexi3B01G0002660, Dexi1A01G0009340, Dexi9B01G0007060, Dexi5A01G0032860, Dexi2A01G0033140, Dexi9A01G0033050, Dexi6B01G0016530, Dexi9A01G0040380, Dexi4B01G0000170, Dexi7A01G0015210, Dexi9A01G0007400, Dexi3A01G0022270, Dexi9B01G0039470, Dexi8B01G0010450, Dexi5A01G0001550, Dexi3B01G0015400, Dexi3A01G0003030, Dexi6B01G0016560, Dexi9A01G0031680, Dexi9B01G0031840, Dexi3B01G0022990, Dexi1B01G0007540,
Dexi1A01G0007710, Dexi7B01G0015970, Dexi9B01G0030530, Dexi9B01G0023740, Dexi8A01G0011570, Dexi9A01G0024410, Dexi3B01G0003100, Dexi4B01G0006440, Dexi2A01G0015260, Dexi5B01G0032960

Salicylic acid (11):
Dexi2B01G0014840 Dexi7B01G0017180 Dexi5B01G0003250 Dexi2A01G0015850 Dexi1B01G0001840 Dexi1A01G0001880 Dexi5B01G0028380 Dexi5A01G0003240 Dexi5A01G0028150 Dexi9A01G0014130 Dexi7A01G0016580

Strigolactone (38):
Dexi1A01G0009560, Dexi1A01G0029710, Dexi1B01G0009180, Dexi1B01G0028570, Dexi3A01G0000230, Dexi3A01G0003580, Dexi3A01G0018700, Dexi3A01G0018710, Dexi3B01G0000200, Dexi3B01G0003600, Dexi4A01G0003860, Dexi4A01G0015600, Dexi4B01G0003970, Dexi4B01G0015510, Dexi5A01G0024390, Dexi5A01G0024400, Dexi5A01G0026740, Dexi5A01G0026750, Dexi5A01G0037990, Dexi5B01G0024610, Dexi5B01G0024620, Dexi5B01G0026970, Dexi5B01G0026980, Dexi5B01G0037830, Dexi6A01G0009360,
Dexi6B01G0008090, Dexi7A01G0002270, Dexi7A01G0014610, Dexi7B01G0003210, Dexi7B01G0015490, Dexi8A01G0000190, Dexi8A01G0003480, Dexi8A01G0009050, Dexi8B01G0003090, Dexi8B01G0007940, Dexi9A01G0043820, Dexi9B01G0043030, DexiUA01G0014590

MapMan bin: Phytohormone action
Identifier: 11
Child terms with annotated genes: Phytohormone action > abscisic acid (68); Phytohormone action > signalling peptides (180); Phytohormone action > auxin (181); Phytohormone action > brassinosteroid (52); Phytohormone action > cytokinin (105); Phytohormone action > ethylene (64); Phytohormone action > gibberellin (52); Phytohormone action > jasmonic acid (35); Phytohormone action > salicylic acid (11); Phytohormone action > strigolactone (38)
